1-deoxy-D-xylulose 5-phosphate biosynthesis in Mangrovimicrobium sediminis

Class: Metabolic intermediate biosynthesis. Proteins placed by automatic annotation (unreviewed entries).

Sub-pathway: 1-deoxy-D-xylulose 5-phosphate from D-glyceraldehyde 3-phosphate and pyruvate
Step 1 of 1: 1-deoxy-D-xylulose-5-phosphate synthase (EC 2.2.1.7). Genes: dxs (E4634_01945, A0A4Z0M7P3)
  D-glyceraldehyde 3-phosphate + pyruvate + H(+) = 1-deoxy-D-xylulose 5-phosphate + CO2 [RHEA:12605]
